Organism: Rhodoferax antarcticus ANT.BR. Proteins placed by automatic annotation (unreviewed entries).

Sub-pathway: AMP from ADP
Step 1 of 1: adenylate kinase (EC 2.7.4.3). Genes: adk (BLL52_2983, A0A1Q8YFF3)
  AMP + ATP = 2 ADP [RHEA:12973]

Sub-pathway: AMP from adenine
Step 1 of 1: adenine phosphoribosyltransferase (EC 2.4.2.7). Genes: apt (BLL52_1039, A0A1Q8YIQ8)
  AMP + diphosphate = 5-phospho-alpha-D-ribose 1-diphosphate + adenine [RHEA:16609]

Pathway: AMP biosynthesis via salvage pathway (purine metabolism) in Rhodoferax antarcticus ANT.BR.
